spermine and spermidine degradation I

Organism: Thellungiella parvula
Source: TparvulaCyc enzyme list, placed on PMN pathways by enzyme name (computationally predicted pathway/genome database)

Reaction steps:
1. acetyl-CoA + spermine => N1-acetylspermine + coenzyme A + H+ (EC 2.3.1.57; RXN-9939)
   no enzyme is linked to this step in the database
2. N1-acetylspermine + dioxygen + H2O => spermidine + 3-acetamidopropanal + hydrogen peroxide (EC 1.5.3.13; RXN-9940)
   enzyme: N1-acetylspermine oxidase, encoded by TP2G01780
3. spermine + dioxygen + H2O => spermidine + 3-aminopropanal + hydrogen peroxide (EC 1.5.3.17, 1.5.3.16; RXN-9015)
   enzyme: spermine oxidase, encoded by TP6G30320, TP4G25150, TP5G03930, TP7G14830, TP5G20840, TP7G27490, TP3G08660, TP3G11880
4. acetyl-CoA + spermidine => N1-acetylspermidine + H+ + coenzyme A (EC 2.3.1.57; SPERMACTRAN-RXN)
   enzyme: diamine N-acetyltransferase, encoded by TP3G20350, TP4G14430, TP4G14450
   follows step 2
5. N1-acetylspermidine + dioxygen + H2O => putrescine + 3-acetamidopropanal + hydrogen peroxide (EC 1.5.3.13, 1.5.3.17; RXN-12091)
   enzyme: N1-acetylspermidine oxidase, encoded by TP6G30320, TP4G25150, TP5G03930, TP7G14830, TP5G20840, TP7G27490, TP2G01780, TP3G08660, TP3G11880

Genes (12): TP2G01780, TP6G30320, TP4G25150, TP5G03930, TP7G14830, TP5G20840, TP7G27490, TP3G08660, TP3G11880, TP3G20350, TP4G14430, TP4G14450

Identifier: PWY-6117
Synonyms: polyamine degradation I
Pathway class: Spermine and Spermidine Degradation
Expected taxonomic range: Opisthokonta; Apicomplexa
References: PMID 13678416, 16756494, 15221502, 17371265

Summary (from the reference record of this pathway):
General Background Polyamines such as spermine and spermidine are required for normal cellular function through their interaction with cellular macromolecules. They are critical regulators of cell growth, differentiation and death. Their metabolism is complex and many mechanisms regulate their levels to maintain polyamine homeostasis, including transcriptional, translational and post-translational regulation. Polyamine research has been of particular interest in the development of drugs to treat parasitic infections and cancer. Polyamines are found in all forms of life with the exception of the Methanobacteriales and Halobacteriales orders of archaea. In eukaryotic cells, the three polyamines spermine, spermidine and putrescine are biosynthesized from L-arginine (via L-ornithine) and L-methionine (see pathways spermine biosynthesis, spermidine biosynthesis I and putrescine biosynthesis III). Their degradation has been described as a retroconversion (or counter-conversion) of the biosynthetic process. Reviewed in [PMID 13678416] and [PMID 16756494]. Also see putrescine degradation III. About This Pathway In mammalian cells, the main mechanism for spermine and spermidine degradation involves the use of acetyl-CoA to convert them to N1-acetylated derivatives in the cytosol (a rate-limiting, or regulatory step) controlled by the inducible enzyme spermidine/spermine N1-acetyltransferase. This is followed by oxidation of the N1-acetylated derivatives in perosxisomes by a peroxisomal polyamine oxidase that has a preference for acetylated substrates. In addition, a cytosolic spermine oxidase degrades spermine to spermidine. The 3-aminopropanal formed in this reaction is an intermediate in β-alanine biosynthesis (see β-alanine biosynthesis I and β-alanine biosynthesis). The metabolic fate of 3-acetamidopropanal is unclear, although it may be metabolized within peroxisomes by aldehyde and alcohol dehydrogenases and may give rise to β-alanine via EC 3.5.1.21 (reviewed in [PMID 15221502]). Hydrogen peroxide may be degraded by peroxisomal catalase. In addition to their retroconversion to spermidine or putrescine, the N1-acetylated derivatives are also be exported from normal cells into the extracellular environment, as is putrescine. However, they are found in high concentration inside cancer cells, which links altered polyamine metabolism with carcinogenesis. This is an active field of research. The direct conversion of spermine to spermidine without acetylation, via spermine oxidase, is a more recent discovery and its significance to polyamine metabolism is under investigation. Reviewed in [PMID 13678416, 16756494] and [PMID 17371265].
